Lipoprotein biosynthesis (diacylglyceryl transfer) in Nonomuraea muscovyensis

Class: Protein modification. Proteins placed by automatic annotation (unreviewed entries).

Member: phosphatidylglycerol--prolipoprotein diacylglyceryl transferase (EC 2.5.1.145). Genes: lgt (FHU36_000430, A0A7X0BXG6), lgt (FHU36_004208, A0A7X0C3S8)
  L-cysteinyl-[prolipoprotein] + a 1,2-diacyl-sn-glycero-3-phospho-(1'-sn-glycerol) = an S-1,2-diacyl-sn-glyceryl-L-cysteinyl-[prolipoprotein] + sn-glycerol 1-phosphate + H(+) [RHEA:56712]
